NIK-->noncanonical NF-kB signaling

Organism: Danio rerio
Source: Reactome R-DRE-5676590; GO: non-canonical NF-kappaB signal transduction (GO:0038061)

Inferred computationally, by protein orthology, from the curated human pathway; names of forms and residue numbers follow that pathway's proteins.

References, PMID: 19122653, 21173796, 22017430, 23570314, 19521399, 19302050, 18322009

Part of: TNFR2 non-canonical NF-kB pathway

Steps (the source gives no order; links and order are inferred where one step's product is used by another):

Reaction 1: Active NIK:p-S176,180-IKKA dimer phosphorylates p100:RELB
Equation: Active NIK:p-S176,180-IKKA dimer:p100:RELB + 7 ATP -> Active NIK:p-S176,180-IKKA dimer:p-7S-p100:RELB + 7 ADP
Location: cytosol
Catalyst: Active NIK:p-S176,180-IKKA dimer:p100:RELB, protein serine/threonine kinase activity (active unit: p-S176,S180-IKKA dimer) (EC 2.7.11.-)
Where:
  Active NIK:p-S176,180-IKKA dimer:p100:RELB = complex of Active NIK:p-S176,180-IKKA dimer, p100:RELB
  Active NIK:p-S176,180-IKKA dimer = complex of map3k14a, p-S176,S180-IKKA dimer
  p-S176,S180-IKKA dimer = complex of 2 p-S176,S180-CHUK (chuk)
  p-S176,S180-CHUK (chuk): with O-phospho-L-serine at 176, O-phospho-L-serine at 180
  p100:RELB = complex of Ghost homologue of RELB, NFKB2(1-900)
  Active NIK:p-S176,180-IKKA dimer:p-7S-p100:RELB = complex of Active NIK:p-S176,180-IKKA dimer, p-7S-p100:RELB
  p-7S-p100:RELB = complex of phospho-nfkb2, Ghost homologue of RELB
  phospho-nfkb2: with O-phospho-L-serine at 99, O-phospho-L-serine at 108, O-phospho-L-serine at 115, O-phospho-L-serine at 123, O-phospho-L-serine at 866, O-phospho-L-serine at 870, O-phospho-L-serine at 872
References, PMID: 16303288, 11239468, 15140882
Followed by: step 2

Reaction 2: SCF-beta-TRCP binds p-7S-p100 in active NIK:p-S176,180-IKKA dimer:p-7S-p100:RELB
Equation: CUL1:FBXW11:SKP1 + Active NIK:p-S176,180-IKKA dimer:p-7S-p100:RELB -> Active NIK:p-176,S180-IKKA dimer:p-7S-p100:SCF-beta-TRCP
Location: cytosol
Where:
  CUL1:FBXW11:SKP1 = complex of cul1a, pafah1b1a(1-542), SKP1
  Active NIK:p-176,S180-IKKA dimer:p-7S-p100:SCF-beta-TRCP = complex of CUL1:FBXW11:SKP1, Active NIK:p-S176,180-IKKA dimer:p-7S-p100:RELB
References, PMID: 15340381, 16303288, 23680451, 9346238, 8706131, 9499404

Reaction 3: Activation of NIK
Equation: map3k14a -> map3k14a
Location: cytosol
References, PMID: 20501937, 9020361, 22718757, 20501935
Follows, from another pathway: Protesomal degradation of K48polyUb-TRAF3 (in TNFR2 non-canonical NF-kB pathway)
Followed by: step 4, step 5

Reaction 4: Active NIK phosphorylates IKKA dimer
Equation: map3k14a + IKKA dimer + 4 ATP -> Active NIK:p-S176,180-IKKA dimer + 4 ADP
Location: cytosol
Catalyst: map3k14a, protein serine/threonine kinase activity (EC 2.7.11.-)
Where:
  IKKA dimer = complex of 2 CHUK
References, PMID: 9520446, 11520989, 17047224, 15140882

Reaction 5: NIK autophosphorylates on T559
Equation: map3k14a + ATP -> phospho-map3k14a {O-phospho-L-threonine at 559} + ADP
Location: cytosol
Catalyst: map3k14a, protein serine/threonine kinase activity (EC 2.7.11.-)
References, PMID: 9742107
Follows, from another pathway: Protesomal degradation of K48polyUb-TRAF3 (in TNFR2 non-canonical NF-kB pathway)

Genes (6): chuk, cul1a, map3k14a, nfkb2, pafah1b1a, skp1